Breast cancer - Eptesicus fuscus (big brown bat)
KEGG pathway efus05224
Organism: Eptesicus fuscus (big brown bat) (Eukaryotes > Animals > Mammals > Chiroptera)
Genes are placed on KEGG's reference pathway by orthology. The organism may not use every step.
Class: Human Diseases > Cancer: specific types

Interactions and regulation (reference wiring, genes placed by orthology)
* Key: -> activation, -| inhibition, => induced expression, =| repressed expression, --- binding, -+- dissociation, ..> indirect effect, -/- lost interaction, ... state change.
* Estradiol-17beta --- the complex of NCOA1/NCOA3 + FOS/JUN/SP1 + ESR1/ESR2
* ESR1/ESR2 => CCND1; MYC
* Estradiol-17beta --- ESR1/ESR2
* Progesterone --- PGR
* Estradiol-17beta --- the complex of NCOA1/NCOA3 + ESR1/ESR2
* Progesterone --- the complex of PGR + NCOA1/NCOA3
* FGF1 group (FGF1, FGF2, FGF7, FGF5, FGF6, FGF8, FGF20, FGF3, FGF4, FGF18, FGF22, FGF17, FGF10, FGF16, FGF9, FGF19, FGF21, FGF23) -> FGFR1
* FGFR1 -> SHC1 group (SHC1, SHC2, SHC3, SHC4); PIK3CA group (PIK3CA, PIK3CD, PIK3CB, PIK3R3, PIK3R2, PIK3R1)
* SHC1 group -> GRB2
* GRB2 -> SOS2/SOS1
* SOS2/SOS1 -> HRAS/KRAS/NRAS
* HRAS/KRAS/NRAS -> ARAF/BRAF/RAF1
* ARAF/BRAF/RAF1 -> MAP2K1/MAP2K2 (phosphorylation)
* MAP2K1/MAP2K2 -> MAPK1/MAPK3 (phosphorylation)
* PIK3CA group -> Phosphatidylinositol-3,4,5-trisphosphate
* Phosphatidylinositol-3,4,5-trisphosphate -> AKT2/AKT3/AKT1
* AKT2/AKT3/AKT1 -> MTOR (indirect effect)
* MTOR -> RPS6KB2/RPS6KB1
* ERBB2 -> SHC1 group; PIK3CA group
* PTEN -| Phosphatidylinositol-3,4,5-trisphosphate (dephosphorylation)
* PGR => WNT1/WNT4; TNFSF11
* IGF1 -> IGF1R
* IGF1R -> SHC1 group; PIK3CA group
* EGF -> EGFR
* EGFR -> SHC1 group; PIK3CA group
* TP53 -/- CDKN1A; GADD45A/GADD45B/GADD45G; BAX; BAK1; DDB2; POLK
* the complex of CDK4/CDK6 + CCND1 phosphorylates RB1
* RB1 -+- E2F1/E2F2/E2F3
* JAG1/JAG2 -> NOTCH1 group (NOTCH1, NOTCH2, NOTCH3, NOTCH4)
* NOTCH1 group => ERBB2; HES1/HES5; HEY2/HEY1/HEYL; FLT4
* HES1/HES5 => CCND1; CDKN1A; MYC; NFKB2; ERBB2
* HEY2/HEY1/HEYL => CCND1; CDKN1A; MYC; NFKB2; ERBB2
* KIT -> SHC1 group; PIK3CA group
* DLL3/DLL4/DLL1 -> NOTCH1 group
* WNT2B group (WNT2B, WNT2, WNT3, WNT3A, WNT4, WNT5A, WNT5B, WNT6, WNT7B, WNT7A, WNT8B, WNT8A, WNT9B, WNT9A, WNT10B, WNT10A, WNT11, WNT16, WNT1) -> the complex of LRP6/LRP5 + FZD7 group (FZD7, FZD1, FZD2, FZD3, FZD4, FZD5, FZD8, FZD6, FZD9, FZD10)
* FZD7 group -> DVL1/DVL2/DVL3
* DVL1/DVL2/DVL3 -| GSK3B
* GSK3B -| CTNNB1 (phosphorylation)
* GSK3B --- AXIN1/AXIN2
* AXIN1/AXIN2 --- APC/APC2
* CTNNB1 --- CSNK1A1 group (CSNK1A1, 103283520 [CSNK1A], 103291036 [CSNK1A], 103291620 [CSNK1A], 103298433 [CSNK1A], 103305368 [CSNK1A])
* CTNNB1 -> TCF7 group (TCF7, TCF7L1, TCF7L2, LEF1)
* TCF7 group => MYC; CCND1
* FRAT1/FRAT2 --- DVL1/DVL2/DVL3

Genes
* WNT2B (103291188): protein Wnt-2b [K00182]
* WNT2 (103295931): protein Wnt-2 [K00182]
* WNT3 (103293168): proto-oncogene Wnt-3 [K00312]
* WNT3A (103295011): protein Wnt-3a [K00312]
* WNT4 (103291970): protein Wnt-4 [K00408]
* WNT5A (103290414): protein Wnt-5a [K00444]
* WNT5B (103296720): protein Wnt-5b [K00444]
* WNT6 (103289308): protein Wnt-6 [K00445]
* WNT7B (103298641): protein Wnt-7b isoform X1 [K00572]
* WNT7A (103301570): protein Wnt-7a [K00572]
* WNT8B (103288478): protein Wnt-8b [K00714]
* WNT8A (103289956): protein Wnt-8a isoform X2 [K00714]
* PIK3CA (103286747): phosphatidylinositol 4,5-bisphosphate 3-kinase catalytic subunit alpha isoform [K00922; EC 2.7.1.153]
* PIK3CD (103295411): phosphatidylinositol 4,5-bisphosphate 3-kinase catalytic subunit delta isoform isoform X1 [K00922; EC 2.7.1.153]
* PIK3CB (103296140): phosphatidylinositol 4,5-bisphosphate 3-kinase catalytic subunit beta isoform isoform X1 [K00922; EC 2.7.1.153]
* WNT9B (103293257): protein Wnt-9b [K01064]
* WNT9A (103295108): protein Wnt-9a isoform X1 [K01064]
* PTEN (103296377): phosphatidylinositol 3,4,5-trisphosphate 3-phosphatase and dual-specificity protein phosphatase PTEN isoform X1 [K01110; EC 3.1.3.16, 3.1.3.48, 3.1.3.67]
* WNT10B (103285256): protein Wnt-10b [K01357]
* WNT10A (103289307): protein Wnt-10a [K01357]
* WNT11 (103293610): protein Wnt-11 isoform X1 [K01384]
* WNT16 (103300689): protein Wnt-16 [K01558]
* APC (103288721): adenomatous polyposis coli protein [K02085]
* APC2 (103294293): adenomatous polyposis coli protein 2 [K02085]
* CDK4 (103292479): cyclin-dependent kinase 4 isoform X2 [K02089; EC 2.7.11.22]
* CDK6 (103292850): cyclin-dependent kinase 6 isoform X1 [K02091; EC 2.7.11.22]
* CTNNB1 (103297942): catenin beta-1 [K02105]
* AXIN1 (103300773): axin-1 isoform X2 [K02157]
* BAX (103297647): apoptosis regulator BAX isoform X1 [K02159]
* FZD2 (103293027): frizzled-2 [K02235]
* FZD3 (103294343): frizzled-3 isoform X1 [K02329]
* DVL1 (103295266): segment polarity protein dishevelled homolog DVL-1 isoform X1 [K02353]
* DVL2 (103296931): segment polarity protein dishevelled homolog DVL-2 isoform X3 [K02353]
* DVL3 (103300676): segment polarity protein dishevelled homolog DVL-3 [K02353]
* FZD4 (103296999): frizzled-4 [K02354]
* FZD5 (103289361): frizzled-5 [K02375]
* FZD8 (103299459): frizzled-8 [K02375]
* FZD6 (103292297): frizzled-6 isoform X1 [K02376]
* FZD7 (103290536): frizzled-7 [K02432]
* FZD1 (103292968): frizzled-1 [K02432]
* NOTCH1 (103296130): Notch 1 [K02599]
* TCF7 (103286726): transcription factor 7 isoform X1 [K02620]
* PIK3R3 (103294784): phosphatidylinositol 3-kinase regulatory subunit gamma [K02649]
* PIK3R2 (103299551): phosphatidylinositol 3-kinase regulatory subunit beta [K02649]
* PIK3R1 (103305161): phosphatidylinositol 3-kinase regulatory subunit alpha isoform X1 [K02649]
* HRAS (103302548): GTPase HRas isoform X1 [K02833]
* FZD9 (103286035): frizzled-9 [K02842]
* FZD10 (103300402): frizzled-10 [K02842]
* LRP6 (103285442): low-density lipoprotein receptor-related protein 6 [K03068]
* LRP5 (103291060): low-density lipoprotein receptor-related protein 5 isoform X1 [K03068]
* FRAT1 (103288636): proto-oncogene FRAT1 [K03069]
* GSK3B (103290720): glycogen synthase kinase-3 beta isoform X3 [K03083; EC 2.7.11.26]
* FRAT2 (103288637): GSK-3-binding protein FRAT2 [K03096]
* SOS2 (103283761): son of sevenless homolog 2 isoform X1 [K03099]
* SOS1 (103305666): son of sevenless homolog 1 [K03099]
* WNT1 (103285257): proto-oncogene Wnt-1 [K03209]
* POLK (103305339): DNA polymerase kappa [K03511; EC 2.7.7.7]
* EGF (114234667): pro-epidermal growth factor isoform X1 [K04357]
* FGF7 (103287415): fibroblast growth factor 7 [K04358]
* FGF5 (103287907): fibroblast growth factor 5 [K04358]
* FGF6 (103288035): fibroblast growth factor 6 [K04358]
* FGF8 (103288651): fibroblast growth factor 8 isoform X1 [K04358]
* FGF20 (103290305): fibroblast growth factor 20 [K04358]
* FGF3 (103291051): fibroblast growth factor 3 [K04358]
* FGF4 (103291052): fibroblast growth factor 4 [K04358]
* FGF18 (103291622): fibroblast growth factor 18 isoform X1 [K04358]
* FGF22 (103294320): fibroblast growth factor 22 isoform X2 [K04358]
* FGF17 (103295085): fibroblast growth factor 17 isoform X1 [K04358]
* FGF10 (103295224): fibroblast growth factor 10 isoform X1 [K04358]
* FGF16 (103303646): fibroblast growth factor 16 [K04358]
* FGF9 (103304154): fibroblast growth factor 9 isoform X1 [K04358]
* EGFR (103294241): epidermal growth factor receptor [K04361; EC 2.7.10.1]
* FGFR1 (103290249): fibroblast growth factor receptor 1 isoform X1 [K04362; EC 2.7.10.1]
* GRB2 (103298291): growth factor receptor-bound protein 2 isoform X1 [K04364]
* BRAF (103294085): serine/threonine-protein kinase B-raf isoform X2 [K04365; EC 2.7.11.1]
* RAF1 (103295757): RAF proto-oncogene serine/threonine-protein kinase isoform X1 [K04366; EC 2.7.11.1]
* MAP2K1 (103283794): dual specificity mitogen-activated protein kinase kinase 1 isoform X2 [K04368; EC 2.7.12.2]
* MAP2K2 (103294231): dual specificity mitogen-activated protein kinase kinase 2 [K04369; EC 2.7.12.2]
* MAPK1 (103287001): mitogen-activated protein kinase 1 isoform X1 [K04371; EC 2.7.11.24]
* MAPK3 (103296283): mitogen-activated protein kinase 3 [K04371; EC 2.7.11.24]
* MYC (103292358): myc proto-oncogene protein [K04377]
* FOS (103283560): protein c-Fos [K04379]
* AXIN2 (103293117): axin-2 [K04385]
* GADD45A (103284106): growth arrest and DNA damage-inducible protein GADD45 alpha isoform X1 [K04402]
* GADD45B (103294264): growth arrest and DNA damage-inducible protein GADD45 beta [K04402]
* GADD45G (103299999): growth arrest and DNA damage-inducible protein GADD45 gamma [K04402]
* JUN (103284067): transcription factor Jun [K04448]
* TP53 (103296897): cellular tumor antigen p53 isoform X2 [K04451]
* AKT2 (103284312): RAC-beta serine/threonine-protein kinase isoform X2 [K04456; EC 2.7.11.1]
* AKT3 (103293483): RAC-gamma serine/threonine-protein kinase [K04456; EC 2.7.11.1]
* AKT1 (103301793): RAC-alpha serine/threonine-protein kinase isoform X1 [K04456; EC 2.7.11.1]
* NFKB2 (103288512): nuclear factor NF-kappa-B p100 subunit isoform X1 [K04469]
* TCF7L1 (103299070): transcription factor 7-like 1 [K04490]
* TCF7L2 (103288569): transcription factor 7-like 2 isoform X1 [K04491]
* LEF1 (103293875): lymphoid enhancer-binding factor 1 isoform X1 [K04492]
* CCND1 (103290903): G1/S-specific cyclin-D1 [K04503]
* SP1 (103285347): transcription factor Sp1 isoform X1 [K04684]
* RPS6KB2 (103291072): ribosomal protein S6 kinase beta-2 [K04688; EC 2.7.11.1]
* RPS6KB1 (103293178): ribosomal protein S6 kinase beta-1 isoform X1 [K04688; EC 2.7.11.1]
* ERBB2 (103297187): receptor tyrosine-protein kinase erbB-2 isoform X1 [K05083; EC 2.7.10.1]
* IGF1R (103301950): insulin-like growth factor 1 receptor [K05087; EC 2.7.10.1]
* KIT (103284972): mast/stem cell growth factor receptor Kit [K05091; EC 2.7.10.1]
* FLT4 (103301676): vascular endothelial growth factor receptor 3 [K05097; EC 2.7.10.1]
* IGF1 (103288953): insulin-like growth factor I isoform X1 [K05459]
* TNFSF11 (103289655): tumor necrosis factor ligand superfamily member 11 [K05473]
* DLL3 (103284704): delta [K06051]
* DLL4 (103287326): delta [K06051]
* DLL1 (103304036): delta [K06051]
* JAG1 (103285675): protein jagged-1 isoform X1 [K06052]
* HES1 (103295178): transcription factor HES-1 [K06054]
* HES5 (129150176): hairy and enhancer of split 5 [K06055]
* SHC1 (103298913): SHC-transforming protein 1 isoform X1 [K06279]
* RB1 (103289677): retinoblastoma-associated protein isoform X1 [K06618]
* E2F3 (103290149): transcription factor E2F3 [K06620]
* CDKN1A (103295571): cyclin-dependent kinase inhibitor 1 [K06625]
* MTOR (103295323): serine/threonine-protein kinase mTOR [K07203; EC 2.7.11.1]
* KRAS (103285154): GTPase KRas isoform X1 [K07827]
* NRAS (103291212): GTPase NRas [K07828]
* ESR1 (103301582): estrogen receptor [K08550]
* ESR2 (103283663): estrogen receptor beta [K08551]
* PGR (103292998): progesterone receptor [K08556]
* BRCA2 (103301241): breast cancer type 2 susceptibility protein [K08775]
* ARAF (103296401): serine/threonine-protein kinase A-Raf [K08845; EC 2.7.11.1]
* 103283520: casein kinase I-like [K08957; EC 2.7.11.1]
* 103291036: casein kinase I-like [K08957; EC 2.7.11.1]
* 103291620: casein kinase I-like [K08957; EC 2.7.11.1]
* CSNK1A1 (103295737): casein kinase I isoform X5 [K08957; EC 2.7.11.1]
* 103298433: casein kinase I-like [K08957; EC 2.7.11.1]
* 103305368: casein kinase I-like [K08957; EC 2.7.11.1]
* HEY2 (103283363): hairy and enhancer of split related with YRPW motif [K09091]
* HEY1 (103283852): hairy and enhancer of split related with YRPW motif [K09091]
* HEYL (103294764): hairy and enhancer of split related with YRPW motif [K09091]
* NCOA1 (103305555): nuclear receptor coactivator 1 [K09101; EC 2.3.1.48]
* E2F2 (103292075): transcription factor E2F2 [K09389]
* DDB2 (103291020): DNA damage-binding protein 2 [K10140]
* BRCA1 (103293060): breast cancer type 1 susceptibility protein isoform X1 [K10605; EC 2.3.2.27]
* NCOA3 (103304346): nuclear receptor coactivator 3 isoform X1 [K11256; EC 2.3.1.48]
* BAK1 (103303014): bcl-2 homologous antagonist/killer [K14021]
* SHC2 (103294446): SHC-transforming protein 2 isoform X1 [K17447]
* SHC3 (103297925): SHC-transforming protein 3 [K17448]
* SHC4 (103287410): SHC-transforming protein 4 [K17449]
* E2F1 (103293372): transcription factor E2F1 [K17454]
* FGF1 (103285537): fibroblast growth factor 1 [K18496]
* FGF2 (129149245): fibroblast growth factor 2 [K18497]
* NOTCH2 (103291357): Notch 2 [K20994]
* NOTCH3 (103300913): Notch 3 [K20995]
* NOTCH4 (103300515): Notch 4 [K20996]
* JAG2 (103301819): jagged-2 [K21635]
* FGF23 (103288115): fibroblast growth factor 23 [K22428]
* FGF21 (103297653): fibroblast growth factor 21 [K22429]
* FGF19 (103291053): fibroblast growth factor 19 [K22603]
